Pathway: Propanoate metabolism - Stenotrophomonas oahuensis
KEGG pathway sou00640
Organism: Stenotrophomonas oahuensis (Prokaryotes > Bacteria > other Gammaproteobacteria > Stenotrophomonas)
Genes are placed on KEGG's reference pathway by orthology. The organism may not use every step.
Class: Metabolism > Carbohydrate metabolism

Methylcitrate cycle (module M00982, complete in this genome):
1) Oxaloacetate + Propanoyl-CoA <=> 2-Methylcitrate. 2-Methylcitrate + CoA <=> Propanoyl-CoA + Oxaloacetate + H2O (R00931, EC 2.3.3.5). Catalysed by 2-methylcitrate synthase: prpC (PDM29_02025).
2) 2-Methylcitrate => 2-Methyl-trans-aconitate. 2-Methylcitrate <=> 2-Methyl-trans-aconitate + H2O (R11263, EC 4.2.1.117). Catalysed by 2-methylcitrate dehydratase (2-methyl-trans-aconitate forming): acnD (PDM29_02020).
3) 2-Methyl-trans-aconitate <=> (Z)-But-2-ene-1,2,3-tricarboxylate (R11264, EC 5.3.3.-). Catalysed by 2-methylaconitate isomerase: prpF (PDM29_02015).
4) (Z)-But-2-ene-1,2,3-tricarboxylate <=> (2S,3R)-3-Hydroxybutane-1,2,3-tricarboxylate. (2S,3R)-3-Hydroxybutane-1,2,3-tricarboxylate <=> (Z)-But-2-ene-1,2,3-tricarboxylate + H2O (R04425, EC 4.2.1.99). Catalysed by aconitate hydratase 2 / 2-methylisocitrate dehydratase: acnB (PDM29_16325); aconitate hydratase A / 2-methylisocitrate dehydratase: acnA (PDM29_16260).
5) (2S,3R)-3-Hydroxybutane-1,2,3-tricarboxylate <=> Succinate. (2S,3R)-3-Hydroxybutane-1,2,3-tricarboxylate <=> Pyruvate + Succinate (R00409, EC 4.1.3.30). Catalysed by isocitrate/methylisocitrate lyase: aceA (PDM29_08490); methylisocitrate lyase: prpB (PDM29_02030).
6) Succinate => Fumarate. Quinone + Succinate <=> Hydroquinone + Fumarate (R02164, EC 1.3.5.1). Catalysed by succinate dehydrogenase flavoprotein subunit: sdhA (PDM29_15085); succinate dehydrogenase iron-sulfur subunit: PDM29_15090; succinate dehydrogenase cytochrome b subunit: sdhC (PDM29_15075); succinate dehydrogenase membrane anchor subunit: sdhD (PDM29_15080).
7) Fumarate => (S)-Malate. (S)-Malate <=> Fumarate + H2O (R01082, EC 4.2.1.2). Catalysed by fumarate hydratase, class I: PDM29_20360; fumarate hydratase, class II: PDM29_20250.
8) (S)-Malate => Oxaloacetate. (S)-Malate + NAD+ <=> Oxaloacetate + NADH + H+ (R00342, EC 1.1.1.37). Catalysed by malate dehydrogenase: PDM29_11660. Alternatively: (S)-Malate + Quinone <=> Oxaloacetate + Hydroquinone (R00361, EC 1.1.5.4). Catalysed by malate dehydrogenase (quinone): mqo (PDM29_03790), mqo (PDM29_13015).

Further reactions:
  Propenoyl-CoA <=> 3-Hydroxypropionyl-CoA. 3-Hydroxypropionyl-CoA <=> Propenoyl-CoA + H2O (R03045, EC 4.2.1.17). Catalysed by 3-hydroxyacyl-CoA dehydrogenase / enoyl-CoA hydratase / 3-hydroxybutyryl-CoA epimerase: PDM29_01775.
  3-Oxopropanoate => Acetyl-CoA. 3-Oxopropanoate + CoA + NAD+ <=> Acetyl-CoA + CO2 + NADH + H+ (R00705, EC 1.2.1.18, 1.2.1.27). Catalysed by malonate-semialdehyde dehydrogenase (acetylating) / methylmalonate-semialdehyde dehydrogenase: PDM29_08665.
  3-Oxopropanoate => Acetyl-CoA. 3-Oxopropanoate + CoA + NADP+ <=> Acetyl-CoA + CO2 + NADPH + H+ (R00706, EC 1.2.1.18). Catalysed by malonate-semialdehyde dehydrogenase (acetylating) / methylmalonate-semialdehyde dehydrogenase: PDM29_08665.
  Propanoyl-CoA <=> Propionyladenylate. Propionyladenylate + CoA <=> AMP + Propanoyl-CoA (R00926, EC 6.2.1.1, 6.2.1.17). Catalysed by acetyl-CoA synthetase: acs (PDM29_06700); propionyl-CoA synthetase: prpE (PDM29_11675).
  Propionyladenylate <=> Propanoate. ATP + Propanoate <=> Diphosphate + Propionyladenylate (R01354, EC 6.2.1.1, 6.2.1.17). Catalysed by acetyl-CoA synthetase: acs; propionyl-CoA synthetase: prpE.
  Thiamin diphosphate + 2-Oxobutanoate => 2-(alpha-Hydroxypropyl)thiamine diphosphate. 2-Oxobutanoate + Thiamin diphosphate <=> 2-(alpha-Hydroxypropyl)thiamine diphosphate + CO2 (R10996, EC 1.2.4.4). Catalysed by 2-oxoisovalerate dehydrogenase E1 component subunit alpha: pdhA (PDM29_05565); 2-oxoisovalerate dehydrogenase E1 component subunit beta: PDM29_05570; 2-oxoisovalerate dehydrogenase E1 component: PDM29_20305.
  2-(alpha-Hydroxypropyl)thiamine diphosphate + Enzyme N6-(lipoyl)lysine <=> Enzyme N6-(S-propyldihydrolipoyl)lysine + Thiamin diphosphate (R10997, EC 1.2.4.4). Catalysed by 2-oxoisovalerate dehydrogenase E1 component subunit alpha: pdhA; 2-oxoisovalerate dehydrogenase E1 component subunit beta: PDM29_05570; 2-oxoisovalerate dehydrogenase E1 component: PDM29_20305.
  Enzyme N6-(S-propyldihydrolipoyl)lysine => Enzyme N6-(dihydrolipoyl)lysine + Propanoyl-CoA. Propanoyl-CoA + Enzyme N6-(dihydrolipoyl)lysine <=> CoA + Enzyme N6-(S-propyldihydrolipoyl)lysine (R10998, EC 2.3.1.168). Catalysed by 2-oxoisovalerate dehydrogenase E2 component (dihydrolipoyl transacylase): PDM29_05580.
  Enzyme N6-(dihydrolipoyl)lysine => Enzyme N6-(lipoyl)lysine. Enzyme N6-(dihydrolipoyl)lysine + NAD+ <=> Enzyme N6-(lipoyl)lysine + NADH + H+ (R07618, EC 1.8.1.4). Catalysed by dihydrolipoyl dehydrogenase: lpdA (PDM29_04430), lpdA (PDM29_20280).
  Propenoyl-CoA => Propanoyl-CoA. Propanoyl-CoA + NADP+ <=> Propenoyl-CoA + NADPH + H+ (R00919, EC 1.3.1.-). Catalysed by acrylyl-CoA reductase (NADPH): PDM29_01985.
  3-Oxopropanoate <=> beta-Alanine. L-Alanine + 3-Oxopropanoate <=> Pyruvate + beta-Alanine (R00907, EC 2.6.1.18). Catalysed by beta-alanine--pyruvate transaminase: PDM29_14240.
  Acetyl-CoA => Malonyl-CoA. ATP + Acetyl-CoA + HCO3- <=> ADP + Orthophosphate + Malonyl-CoA (R00742, EC 6.4.1.2). Catalysed by acetyl-CoA carboxylase, biotin carboxylase subunit: accC (PDM29_05010); acetyl-CoA carboxylase carboxyl transferase subunit alpha: PDM29_13820; acetyl-CoA carboxylase carboxyl transferase subunit beta: accD (PDM29_00950); acetyl-CoA carboxylase biotin carboxyl carrier protein: accB (PDM29_05005).
  (S)-Methylmalonate semialdehyde => Propanoyl-CoA. (S)-Methylmalonate semialdehyde + CoA + NAD+ <=> Propanoyl-CoA + CO2 + NADH + H+ (R00935, EC 1.2.1.27). Catalysed by malonate-semialdehyde dehydrogenase (acetylating) / methylmalonate-semialdehyde dehydrogenase: PDM29_08665.
  Succinate <=> Succinyl-CoA. ATP + Succinate + CoA <=> ADP + Orthophosphate + Succinyl-CoA (R00405, EC 6.2.1.5). Catalysed by succinyl-CoA synthetase alpha subunit: sucD (PDM29_02690); succinyl-CoA synthetase beta subunit: sucC (PDM29_02695).

Modules complete in this genome:
  Methylcitrate cycle (M00982)
